One subsystem of EMBL GEMs Amycolatopsis australiensis DSM 44671, a genome-scale metabolic model of Amycolatopsis australiensis DSM 44671: 3 reactions and 1 gene.
The model file names no subsystems; reactions are grouped by the subsystem or pathway that their identifiers have in BiGG, VMH, KEGG or MetaCyc, so a group may be only a fragment of its pathway.

1. FMN reductase  NADPH dependent
   FMN + H+ + Nicotinamide adenine dinucleotide phosphate - reduced -> Nicotinamide adenine dinucleotide phosphate + Flavin mononucleotide reduced  (cytosol)

2. NADH dehydrogenase  Menaquinone 7  no proton
   H+ + Nicotinamide adenine dinucleotide - reduced + Menaquinone 7 -> Nicotinamide adenine dinucleotide + Menaquinol 7  (cytosol)
   Genes: WP_072478556.1

3. Nitrate reductase
   2 H+ [cytosol] + Nitrate [cytosol] + Menaquinol 7 [cytosol] -> H2O [cytosol] + Nitrite [cytosol] + 2 H+ [extracellular space] + Menaquinone 7 [cytosol]

Subsystem: Membrane bioenergetics